A KEGG organism pathway
Organism: Arcobacter nitrofigilis (Prokaryotes > Bacteria > Campylobacterota > Arcobacter)
Projected from a reference pathway through KEGG orthologs, so not all of it need apply to this organism.

[Reaction sequence 1]
1. Phosphoenolpyruvate + D-Erythrose 4-phosphate => 2-Dehydro-3-deoxy-D-arabino-heptonate 7-phosphate. Phosphoenolpyruvate + D-Erythrose 4-phosphate + H2O <=> 2-Dehydro-3-deoxy-D-arabino-heptonate 7-phosphate + Orthophosphate (R01826, EC 2.5.1.54). Catalysed by 3-deoxy-7-phosphoheptulonate synthase: Arnit_2856.
2. 2-Dehydro-3-deoxy-D-arabino-heptonate 7-phosphate => 3-Dehydroquinate. 2-Dehydro-3-deoxy-D-arabino-heptonate 7-phosphate <=> 3-Dehydroquinate + Orthophosphate (R03083, EC 4.2.3.4). Catalysed by 3-dehydroquinate synthase: Arnit_1551.
3. 3-Dehydroquinate <=> 3-Dehydroshikimate. 3-Dehydroquinate <=> 3-Dehydroshikimate + H2O (R03084, EC 4.2.1.10). Catalysed by 3-dehydroquinate dehydratase II: Arnit_0751.
4. 3-Dehydroshikimate <=> Shikimate. Shikimate + NADP+ <=> 3-Dehydroshikimate + NADPH + H+ (R02413, EC 1.1.1.25). Catalysed by shikimate dehydrogenase: Arnit_1865.
5. Shikimate => Shikimate 3-phosphate. ATP + Shikimate <=> ADP + Shikimate 3-phosphate (R02412, EC 2.7.1.71). Catalysed by shikimate kinase: Arnit_0642.
6. Shikimate 3-phosphate <=> 5-O-(1-Carboxyvinyl)-3-phosphoshikimate. Phosphoenolpyruvate + Shikimate 3-phosphate <=> Orthophosphate + 5-O-(1-Carboxyvinyl)-3-phosphoshikimate (R03460, EC 2.5.1.19). Catalysed by 3-phosphoshikimate 1-carboxyvinyltransferase: Arnit_0490.
7. 5-O-(1-Carboxyvinyl)-3-phosphoshikimate => Chorismate. 5-O-(1-Carboxyvinyl)-3-phosphoshikimate <=> Chorismate + Orthophosphate (R01714, EC 4.2.3.5). Catalysed by chorismate synthase: Arnit_2363.

[Reaction sequence 2]
1. Chorismate => Anthranilate. Chorismate + Ammonia <=> Anthranilate + Pyruvate + H2O (R00985, EC 4.1.3.27). Catalysed by anthranilate synthase component I: Arnit_0924; anthranilate synthase component II: Arnit_2645. Alternatively: Chorismate + L-Glutamine <=> Anthranilate + Pyruvate + L-Glutamate (R00986, EC 4.1.3.27). Catalysed by anthranilate synthase component I: Arnit_0924; anthranilate synthase component II: Arnit_2645.
2. Anthranilate <=> N-(5-Phospho-D-ribosyl)anthranilate. N-(5-Phospho-D-ribosyl)anthranilate + Diphosphate <=> Anthranilate + 5-Phospho-alpha-D-ribose 1-diphosphate (R01073, EC 2.4.2.18). Catalysed by anthranilate phosphoribosyltransferase: Arnit_1652.
3. N-(5-Phospho-D-ribosyl)anthranilate <=> 1-(2-Carboxyphenylamino)-1-deoxy-D-ribulose 5-phosphate (R03509, EC 5.3.1.24). Catalysed by phosphoribosylanthranilate isomerase: Arnit_2159.
4. 1-(2-Carboxyphenylamino)-1-deoxy-D-ribulose 5-phosphate <=> Indoleglycerol phosphate. 1-(2-Carboxyphenylamino)-1-deoxy-D-ribulose 5-phosphate <=> Indoleglycerol phosphate + CO2 + H2O (R03508, EC 4.1.1.48). Catalysed by indole-3-glycerol phosphate synthase: Arnit_2135.
5. Indoleglycerol phosphate <=> L-Tryptophan. L-Serine + Indoleglycerol phosphate <=> L-Tryptophan + D-Glyceraldehyde 3-phosphate + H2O (R02722, EC 4.2.1.20). Catalysed by tryptophan synthase alpha chain: Arnit_2452; tryptophan synthase beta chain: Arnit_0942, Arnit_1633.

[Reaction sequence 3]
1. Chorismate <=> Prephenate (R01715, EC 5.4.99.5). Catalysed by chorismate mutase / prephenate dehydratase: Arnit_0428.
2. Prephenate <=> 3-(4-Hydroxyphenyl)pyruvate. Prephenate + NAD+ <=> 3-(4-Hydroxyphenyl)pyruvate + CO2 + NADH + H+ (R01728, EC 1.3.1.12). Catalysed by prephenate dehydrogenase: Arnit_1729.
3. 3-(4-Hydroxyphenyl)pyruvate <=> L-Tyrosine. L-Tyrosine + 2-Oxoglutarate <=> 3-(4-Hydroxyphenyl)pyruvate + L-Glutamate (R00734, EC 2.6.1.1, 2.6.1.9). Catalysed by aspartate aminotransferase: Arnit_2066; histidinol-phosphate aminotransferase: Arnit_0429.

[Further reactions]
Prephenate => Phenylpyruvate. Prephenate <=> Phenylpyruvate + H2O + CO2 (R01373, EC 4.2.1.51). Catalysed by chorismate mutase / prephenate dehydratase: Arnit_0428.
Phenylpyruvate <=> L-Phenylalanine. L-Phenylalanine + 2-Oxoglutarate <=> Phenylpyruvate + L-Glutamate (R00694, EC 2.6.1.1, 2.6.1.9). Catalysed by aspartate aminotransferase: Arnit_2066; histidinol-phosphate aminotransferase: Arnit_0429.
L-Arogenate => L-Phenylalanine. L-Arogenate <=> L-Phenylalanine + H2O + CO2 (R00691, EC 4.2.1.51). Catalysed by chorismate mutase / prephenate dehydratase: Arnit_0428.
Indoleglycerol phosphate <=> Indole. Indoleglycerol phosphate <=> Indole + D-Glyceraldehyde 3-phosphate (R02340, EC 4.2.1.20). Catalysed by tryptophan synthase alpha chain: Arnit_2452; tryptophan synthase beta chain: Arnit_0942, Arnit_1633.
Indole => L-Tryptophan. L-Serine + Indole <=> L-Tryptophan + H2O (R00674, EC 4.2.1.20). Catalysed by tryptophan synthase alpha chain: Arnit_2452; tryptophan synthase beta chain: Arnit_0942, Arnit_1633.

Name of this pathway: Phenylalanine, tyrosine and tryptophan biosynthesis - Arcobacter nitrofigilis
KEGG pathway ant00400
Class: Metabolism > Amino acid metabolism

[Modules complete in this genome]
Shikimate pathway, phosphoenolpyruvate + erythrose-4P => chorismate (M00022)
Tryptophan biosynthesis, chorismate => tryptophan (M00023)
